A KEGG organism pathway
Organism: Herpailurus yagouaroundi (jaguarundi) (Eukaryotes > Animals > Mammals > Carnivora)
Derived from the reference map by orthology, which does not show that the pathway is active here.

Interactions and regulation (reference wiring, genes placed by orthology):
- SEC13/SEC31A/SEC31B binds SEC23B group (SEC23B, SEC23A, SEC24A, SEC24D, SEC24B, SEC24C) and SAR1B/SAR1A.
- PREB activates SAR1B/SAR1A.
- ERO1A/ERO1B activates P4HB group (P4HB, PDIA4, PDIA6, ERP29, TXNDC5).
- BCAP31 binds the complex of SSR1 group (SSR1, SSR2, SSR3, SSR4) + SEC61A2 group (SEC61A2, SEC61A1, SEC61B, SEC61G, 121033590 [SEC61G]).
- SVIP inhibits UBXN1 group (UBXN1, UBXN4, UBXN2A, UBXN6, UBXN8, NSFL1C) and NPLOC4.
- SVIP binds VCP.
- UBXN1 group binds VCP.
- NPLOC4 binds VCP and UFD1.
- EIF2AK3 phosphorylates EIF2S1.
- EIF2AK3 activates NFE2L2.
- EIF2S1 activates ATF4.
- ATF4 activates DDIT3.
- DDIT3 inhibits BCL2.
- NFE2L2 activates DDIT3.
- WFS1 inhibits ATF6/ATF6B.
- ATF6/ATF6B activates DDIT3.
- ERN1 activates TRAF2 and XBP1.
- TRAF2 activates MAP3K5.
- MAP3K5 activates MAP2K7.
- MAP2K7 activates MAPK9/MAPK10/MAPK8.
- XBP1 activates DDIT3.
- BCL2 inhibits BAX/BAK1.
- BAX/BAK1 activates CAPN1/CAPN2.
- CAPN1/CAPN2 activates 121020796 [CASP12].

Genes:
- MBTPS1 (121009861): membrane-bound transcription factor site-1 protease isoform X1 [K08653; EC 3.4.21.112]
- ERP29 (121010330): endoplasmic reticulum resident protein 29 [K09586]
- MAPK9 (121010516): mitogen-activated protein kinase 9 isoform X1 [K04440; EC 2.7.11.24]
- CANX (121010523): calnexin [K08054]
- SKP1 (121010703): S-phase kinase-associated protein 1 [K03094]
- SEC24A (121010712): protein transport protein Sec24A isoform X1 [K14007]
- SAR1B (121010713): GTP-binding protein SAR1b [K07953; EC 3.6.5.-]
- SIL1 (121010781): nucleotide exchange factor SIL1 [K14001]
- UBE2D2 (121010793): ubiquitin-conjugating enzyme E2 D2 isoform X1 [K06689; EC 2.3.2.23]
- LMAN2 (121011632): vesicular integral-membrane protein VIP36 isoform X1 [K10082]
- EDEM3 (121011839): ER degradation-enhancing alpha-mannosidase-like protein 3 isoform X1 [K10086]
- 121011871: LOW QUALITY PROTEIN: heat shock cognate 71 kDa protein-like [K03283]
- 121012067: dnaJ homolog subfamily A member 1-like [K09502]
- RPN2 (121012228): dolichyl-diphosphooligosaccharide--protein glycosyltransferase subunit 2 isoform X1 [K12667]
- EDEM2 (121012270): ER degradation-enhancing alpha-mannosidase-like protein 2 isoform X1 [K10085]
- NSFL1C (121012379): NSFL1 cofactor p47 isoform X1 [K14012]
- SEL1L2 (121012505): protein sel-1 homolog 2 isoform X1 [K14026]
- RRBP1 (121012517): ribosome-binding protein 1 isoform X1 [K14000]
- SEC23B (121012538): protein transport protein Sec23B [K14006]
- HSPH1 (121012646): heat shock protein 105 kDa [K09485]
- PRKN (121013069): E3 ubiquitin-protein ligase parkin isoform X1 [K04556; EC 2.3.2.31]
- MAP3K5 (121013412): mitogen-activated protein kinase kinase kinase 5 isoform X1 [K04426; EC 2.7.11.25]
- 121013593: LOW QUALITY PROTEIN: dnaJ homolog subfamily A member 1-like [K09502]
- MAP2K7 (121013900): dual specificity mitogen-activated protein kinase kinase 7 isoform X1 [K04431; EC 2.7.12.2]
- PRKCSH (121014014): glucosidase 2 subunit beta isoform X1 [K08288]
- CALR (121014055): calreticulin isoform X1 [K08057]
- RAD23A (121014057): UV excision repair protein RAD23 homolog A [K10839]
- DNAJB1 (121014102): dnaJ homolog subfamily B member 1 isoform X1 [K09507]
- UBQLN1 (121014229): ubiquilin-1 isoform X1 [K04523]
- DNAJC1 (121014730): dnaJ homolog subfamily C member 1 [K09521]
- SEC61A2 (121014815): protein transport protein Sec61 subunit alpha isoform X1 [K10956]
- CAPN2 (121015188): calpain-2 catalytic subunit [K03853; EC 3.4.22.53]
- ERN1 (121015275): serine/threonine-protein kinase/endoribonuclease IRE1 isoform X1 [K08852; EC 2.7.11.1, 3.1.26.-]
- UBQLN4 (121015462): LOW QUALITY PROTEIN: ubiquilin-4 [K04523]
- KRTCAP2 (121015463): keratinocyte-associated protein 2 [K28202]
- SSR2 (121015619): translocon-associated protein subunit beta [K13250]
- DERL2 (121016075): derlin-2 isoform X1 [K13989]
- UBE2G1 (121016098): ubiquitin-conjugating enzyme E2 G1 isoform X1 [K10575; EC 2.3.2.23]
- ERLEC1 (121016294): endoplasmic reticulum lectin 1 isoform X1 [K14008]
- SEC61G (121017014): protein transport protein Sec61 subunit gamma [K07342]
- NPLOC4 (121018057): nuclear protein localization protein 4 homolog isoform X1 [K14015]
- P4HB (121018067): protein disulfide-isomerase [K09580; EC 5.3.4.1]
- 121018188: dnaJ homolog subfamily A member 1-like [K09502]
- BAX (121018751): apoptosis regulator BAX isoform X1 [K02159]
- UBE2J2 (121018934): ubiquitin-conjugating enzyme E2 J2 isoform X1 [K04554; EC 2.3.2.23]
- MOGS (121019225): mannosyl-oligosaccharide glucosidase [K01228; EC 3.2.1.106]
- STUB1 (121019768): E3 ubiquitin-protein ligase CHIP [K09561; EC 2.3.2.27]
- DNAJC5 (121020066): dnaJ homolog subfamily C member 5 [K09525]
- MAN1B1 (121020233): endoplasmic reticulum mannosyl-oligosaccharide 1,2-alpha-mannosidase [K23741; EC 3.2.1.209]
- TRAF2 (121020261): TNF receptor-associated factor 2 isoform X1 [K03173; EC 2.3.2.27]
- TXNDC5 (121020512): thioredoxin domain-containing protein 5 [K13984; EC 5.3.4.1]
- SSR1 (121020525): translocon-associated protein subunit alpha isoform X1 [K13249]
- UBE4B (121020679): ubiquitin conjugation factor E4 B isoform X1 [K10597; EC 2.3.2.27]
- 121020796: caspase 12 [K04741; EC 3.4.22.-]
- ATF6 (121020843): cyclic AMP-dependent transcription factor ATF-6 alpha isoform X1 [K09054]
- FBXO2 (121021089): F-box only protein 2 isoform X1 [K10099]
- FBXO6 (121021130): F-box only protein 6 [K10100]
- UBQLN3 (121021147): ubiquilin-3 [K04523]
- UBXN6 (121021519): UBX domain-containing protein 6 isoform X1 [K14011]
- SEC61A1 (121022289): protein transport protein Sec61 subunit alpha [K10956]
- RPN1 (121022290): dolichyl-diphosphooligosaccharide--protein glycosyltransferase subunit 1 [K12666]
- RNF5 (121022323): E3 ubiquitin-protein ligase RNF5 isoform X1 [K10666; EC 2.3.2.27]
- HSPA1L (121022360): heat shock 70 kDa protein 1-like [K03283]
- DDOST (121022385): dolichyl-diphosphooligosaccharide--protein glycosyltransferase 48 kDa subunit [K12670]
- ATF6B (121022388): cyclic AMP-dependent transcription factor ATF-6 beta isoform X1 [K09049]
- XBP1 (121022649): LOW QUALITY PROTEIN: X-box-binding protein 1 [K09027]
- RNF185 (121022672): E3 ubiquitin-protein ligase RNF185 [K10666; EC 2.3.2.27]
- DERL3 (121023041): derlin-3 isoform X1 [K13989]
- ERO1B (121023150): ERO1-like protein beta isoform X1 [K10976; EC 1.8.4.-]
- 121023201: dnaJ homolog subfamily A member 1-like [K09502]
- UFD1 (121023322): ubiquitin recognition factor in ER-associated degradation protein 1 [K14016]
- HSPBP1 (121023433): hsp70-binding protein 1 isoform X1 [K09562]
- MAN1C1 (121023455): mannosyl-oligosaccharide 1,2-alpha-mannosidase IC isoform X1 [K01230; EC 3.2.1.113]
- GANAB (121023671): neutral alpha-glucosidase AB isoform X1 [K05546; EC 3.2.1.207]
- SYVN1 (121023712): E3 ubiquitin-protein ligase synoviolin isoform X1 [K10601; EC 2.3.2.27]
- CAPN1 (121023931): calpain-1 catalytic subunit [K01367; EC 3.4.22.52]
- UBXN1 (121023984): UBX domain-containing protein 1 [K24348]
- UBQLN2 (121024611): ubiquilin-2 [K04523]
- 121024619: endoplasmic reticulum mannosyl-oligosaccharide 1,2-alpha-mannosidase-like [K23741; EC 3.2.1.209]
- SSR4 (121025044): translocon-associated protein subunit delta isoform X1 [K04571]
- BCAP31 (121025082): B-cell receptor-associated protein 31 [K14009]
- 121025238: heat shock cognate 71 kDa protein-like [K03283]
- MAGT1 (121025365): magnesium transporter protein 1 isoform X1 [K19478]
- MBTPS2 (121026120): membrane-bound transcription factor site-2 protease [K07765; EC 3.4.24.85]
- YY2 (121026121): transcription factor YY2 [K07765; EC 3.4.24.85]
- 121026457: heat shock 70 kDa protein 1 [K03283]
- 121026473: heat shock 70 kDa protein 1 [K03283]
- MAN1A2 (121027783): mannosyl-oligosaccharide 1,2-alpha-mannosidase IB isoform X1 [K01230; EC 3.2.1.113]
- PDIA4 (121028148): protein disulfide-isomerase A4 [K09582; EC 5.3.4.1]
- CUL1 (121028153): cullin-1 isoform X1 [K03347]
- BAK1 (121029294): bcl-2 homologous antagonist/killer [K14021]
- HSP90AB1 (121029518): heat shock protein HSP 90-beta [K04079]
- BAG2 (121029617): BAG family molecular chaperone regulator 2 [K09556]
- UBE2J1 (121029775): ubiquitin-conjugating enzyme E2 J1 isoform X1 [K10578; EC 2.3.2.23]
- SEC63 (121029862): translocation protein SEC63 homolog [K09540]
- HSPA4L (121029881): heat shock 70 kDa protein 4L [K09485]
- MAN1A1 (121029985): mannosyl-oligosaccharide 1,2-alpha-mannosidase IA [K01230; EC 3.2.1.113]
- UGGT1 (121030385): UDP-glucose:glycoprotein glucosyltransferase 1 isoform X1 [K11718; EC 2.4.1.-]
- UBXN4 (121030494): UBX domain-containing protein 4 [K24348]
- SEC24D (121030539): protein transport protein Sec24D isoform X1 [K14007]
- TRAM1L1 (121030580): translocating chain-associated membrane protein 1-like 1 [K14010]
- NFE2L2 (121030749): nuclear factor erythroid 2-related factor 2 isoform X1 [K05638]
- DNAJC10 (121030786): dnaJ homolog subfamily C member 10 [K09530; EC 1.8.4.-]
- 121030939: LOW QUALITY PROTEIN: heat shock cognate 71 kDa protein-like [K03283]
- DNAJB2 (121031106): dnaJ homolog subfamily B member 2 [K09508]
- SEC24B (121031155): protein transport protein Sec24B isoform X1 [K14007]
- OSTC (121031416): oligosaccharyltransferase complex subunit OSTC [K26501]
- DAD1 (121031477): dolichyl-diphosphooligosaccharide--protein glycosyltransferase subunit DAD1 isoform X1 [K12668]
- SEC23A (121031681): protein transport protein Sec23A isoform X1 [K14006]
- ERO1A (121031767): ERO1-like protein alpha isoform X1 [K10950; EC 1.8.4.-]
- UBE2D3 (121031821): ubiquitin-conjugating enzyme E2 D3 isoform X1 [K06689; EC 2.3.2.23]
- EIF2S1 (121031936): eukaryotic translation initiation factor 2 subunit 1 [K03237]
- SEL1L (121032143): protein sel-1 homolog 1 [K14026]
- ATXN3 (121032208): ataxin-3 isoform X1 [K11863; EC 3.4.22.-]
- HSP90AA1 (121032306): heat shock protein HSP 90-alpha [K04079]
- BCL2 (121032687): apoptosis regulator Bcl-2 [K02161]
- LMAN1 (121032865): protein ERGIC-53 isoform X1 [K10080]
- MAPK10 (121033019): mitogen-activated protein kinase 10 isoform X1 [K04440; EC 2.7.11.24]
- SEC31A (121033436): protein transport protein Sec31A isoform X1 [K14005]
- STT3B (121033557): dolichyl-diphosphooligosaccharide--protein glycosyltransferase subunit STT3B [K07151; EC 2.4.99.18]
- NGLY1 (121033578): peptide-N(4)-(N-acetyl-beta- glucosaminyl)asparagine amidase isoform X1 [K01456; EC 3.5.1.52]
- 121033590: protein transport protein Sec61 subunit gamma-like [K07342]
- SSR3 (121033886): translocon-associated protein subunit gamma [K13251]
- SEC62 (121033976): translocation protein SEC62 [K12275]
- DNAJB11 (121034116): dnaJ homolog subfamily B member 11 [K09517]
- PLAA (121034536): phospholipase A-2-activating protein isoform X1 [K14018]
- VCP (121034622): transitional endoplasmic reticulum ATPase isoform X1 [K13525]
- SEC61B (121034737): protein transport protein Sec61 subunit beta [K09481]
- RAD23B (121034792): UV excision repair protein RAD23 homolog B [K10839]
- HSPA5 (121034988): endoplasmic reticulum chaperone BiP [K09490; EC 5.6.1.10]
- BAG1 (121035178): BAG family molecular chaperone regulator 1 [K09555]
- CRYAB (121035385): alpha-crystallin B chain [K09542]
- HYOU1 (121035496): hypoxia up-regulated protein 1 isoform X1 [K09486]
- HSPA8 (121035557): heat shock cognate 71 kDa protein [K03283]
- STT3A (121035596): dolichyl-diphosphooligosaccharide--protein glycosyltransferase subunit STT3A [K07151; EC 2.4.99.18]
- UBE2G2 (121035859): ubiquitin-conjugating enzyme E2 G2 isoform X1 [K04555; EC 2.3.2.23]
- CRYAA (121035892): alpha-crystallin A chain [K09541]
- 121036101: LOW QUALITY PROTEIN: heat shock cognate 71 kDa protein-like [K03283]
- UBE2D1 (121036653): ubiquitin-conjugating enzyme E2 D1 isoform X1 [K06689; EC 2.3.2.23]
- SAR1A (121036736): GTP-binding protein SAR1a [K07953; EC 3.6.5.-]
- DNAJB12 (121036770): dnaJ homolog subfamily B member 12 isoform X1 [K09518]
- SEC24C (121036796): protein transport protein Sec24C isoform X1 [K14007]
- MAPK8 (121036923): mitogen-activated protein kinase 8 isoform X1 [K04440; EC 2.7.11.24]
- SEC31B (121037112): protein transport protein Sec31B isoform X1 [K14005]
- DNAJC3 (121037657): dnaJ homolog subfamily C member 3 [K09523]
- UGGT2 (121037787): UDP-glucose:glycoprotein glucosyltransferase 2 [K11718; EC 2.4.1.-]
- TRAM1 (121038137): translocating chain-associated membrane protein 1 [K14010]
- DNAJC5B (121038181): dnaJ homolog subfamily C member 5B [K09525]
- WFS1 (121038665): wolframin [K14020]
- TUSC3 (121039743): tumor suppressor candidate 3 isoform X1 [K19478]
- UBXN8 (121039794): UBX domain-containing protein 8 isoform X1 [K24351]
- RBX1 (121040293): E3 ubiquitin-protein ligase RBX1 [K03868; EC 2.3.2.32]
- ATF4 (121040318): cyclic AMP-dependent transcription factor ATF-4 [K04374]
- CKAP4 (121040478): cytoskeleton-associated protein 4 [K13999]
- HSP90B1 (121040515): endoplasmin [K09487]
- OS9 (121040866): protein OS-9 isoform X1 [K10088]
- DDIT3 (121040880): DNA damage-inducible transcript 3 protein [K04452]
- SEC13 (121041264): protein SEC13 homolog isoform X1 [K14004]
- EDEM1 (121041322): ER degradation-enhancing alpha-mannosidase-like protein 1 [K10084]
- PDIA3 (121041608): protein disulfide-isomerase A3 [K08056; EC 5.3.4.1]
- LMAN1L (121041996): protein ERGIC-53-like [K10081]
- SELENOS (121042499): selenoprotein S [K14025]
- MARCHF6 (121042689): E3 ubiquitin-protein ligase MARCHF6 isoform X1 [K10661; EC 2.3.2.27]
- DERL1 (121042927): derlin-1 isoform X1 [K11519]
- TMEM258 (121043316): transmembrane protein 258 [K26502]
- SVIP (121043644): small VCP/p97-interacting protein [K14014]
- PDIA6 (121044096): protein disulfide-isomerase A6 [K09584; EC 5.3.4.1]
- UBXN2A (121044187): UBX domain-containing protein 2A [K24349]
- PREB (121044242): prolactin regulatory element-binding protein isoform X1 [K14003]
- DNAJC5G (121044262): dnaJ homolog subfamily C member 5G isoform X1 [K09525]
- EIF2AK3 (121044477): eukaryotic translation initiation factor 2-alpha kinase 3 isoform X1 [K08860; EC 2.7.11.1]
- DNAJA2 (121045242): dnaJ homolog subfamily A member 2 [K09503]
- AMFR (121045328): E3 ubiquitin-protein ligase AMFR [K10636; EC 2.3.2.36]
- HERPUD1 (121045340): homocysteine-responsive endoplasmic reticulum-resident ubiquitin-like domain member 1 protein isoform X1 [K14027]

Compounds on the reference map, across all species:
Calcium cation; (Glc)3 (GlcNAc)2 (Man)9 (Asn)1; (Glc)1 (GlcNAc)2 (Man)9 (Asn)1; (GlcNAc)2 (Man)9 (Asn)1; (GlcNAc)2 (Man)5 (Asn)1; (GlcNAc)2 (Man)8 (Asn)1

Name of this pathway: Protein processing in endoplasmic reticulum - Herpailurus yagouaroundi (jaguarundi)
KEGG pathway pyu04141
Class: Genetic Information Processing > Folding, sorting and degradation

The endoplasmic reticulum (ER) is a subcellular organelle where proteins are folded with the help of lumenal chaperones. Newly synthesized peptides enter the ER via the sec61 pore and are glycosylated. Correctly folded proteins are packaged into transport vesicles that shuttle them to the Golgi complex. Misfolded proteins are retained within the ER lumen in complex with molecular chaperones. Proteins that are terminally misfolded bind to BiP and are directed toward degradation through the proteasome in a process called ER-associated degradation (ERAD). Accumulation of misfolded proteins in the ER causes ER stress and activates a signaling pathway called the unfolded protein response (UPR). In certain severe situations, however, the protective mechanisms activated by the UPR are not sufficient to restore normal ER function and cells die by apoptosis.

Related pathways:
- N-Glycan biosynthesis; Proteasome; Protein export; Apoptosis; Type II diabetes mellitus; Alzheimer disease; Parkinson disease; Prion disease
